Organism: Sequoiadendron giganteum
Source: MapMan bin assignment (PLAZA 5.0)

Biosynthesis (9):
SEGI_40680, SEGI_20144, SEGI_37435, SEGI_05954, SEGI_23771, SEGI_36414, SEGI_35989, SEGI_16062, SEGI_16513

Modification and degradation (12):
SEGI_18857, SEGI_37194, SEGI_10835, SEGI_24165, SEGI_13468, SEGI_25832, SEGI_03377, SEGI_26189, SEGI_00351, SEGI_39875, SEGI_38190, SEGI_12174

MapMan bin: Cell wall organisation > hemicellulose > xylan
Identifier: 21.2.2
Parent bin: Cell wall organisation > hemicellulose
Child terms with annotated genes: Cell wall organisation > hemicellulose > xylan > biosynthesis (9); Cell wall organisation > hemicellulose > xylan > modification and degradation (12)
